Betaine biosynthesis via choline pathway in Oxyruncus cristatus

Class: Amine and polyamine biosynthesis. Proteins placed by automatic annotation (unreviewed entries).

Sub-pathway: betaine aldehyde from choline (cytochrome c reductase route)
Step 1 of 1: choline dehydrogenase (EC 1.1.99.1). Genes: Chdh (OXYCRI_R00409, A0A7L0ZCV7)
  choline + A = betaine aldehyde + AH2 [RHEA:17433]
